Lipoprotein biosynthesis (N-acyl transfer) in Bordetella trematum

Class: Protein modification. Proteins placed by automatic annotation (unreviewed entries).

Member: apolipoprotein N-acyltransferase (EC 2.3.1.269). Genes: lnt (SAMEA3906487_02142, A0A157SIK1)
  N-terminal S-1,2-diacyl-sn-glyceryl-L-cysteinyl-[lipoprotein] + a glycerophospholipid = N-acyl-S-1,2-diacyl-sn-glyceryl-L-cysteinyl-[lipoprotein] + a 2-acyl-sn-glycero-3-phospholipid + H(+) [RHEA:48228]
